Phosphatidylglycerol biosynthesis in Kluyveromyces dobzhanskii CBS 2104

Class: Phospholipid metabolism. Proteins placed by automatic annotation (unreviewed entries).

Sub-pathway: phosphatidylglycerol from CDP-diacylglycerol
Step 1 of 2: CDP-diacylglycerol--glycerol-3-phosphate 1-phosphatidyltransferase (EC 2.7.8.5). Genes: KLDO_g236 (A0A0A8L0X1)
  a CDP-1,2-diacyl-sn-glycerol + sn-glycerol 3-phosphate = a 1,2-diacyl-sn-glycero-3-phospho-(1'-sn-glycero-3'-phosphate) + CMP + H(+) [RHEA:12593]
